# RNA biosynthesis > RNA polymerase II-dependent transcription > transcription co-activation > MEDIATOR complex > regulatory kinase module > component MED13

Organism: Asparagus officinalis
Source: MapMan bin assignment (PLAZA 5.0)

Genes assigned to this bin (1):
- evm.TU.AsparagusV1_03.1535.V1.1

Identifier: 15.3.4.4.4.2
Parent bin: RNA biosynthesis > RNA polymerase II-dependent transcription > transcription co-activation > MEDIATOR complex > regulatory kinase module
